# Vibrio parahaemolyticus O1:Kuk str. FDA_R31

Carbohydrate-active enzymes of this genome, by CAZy family (locus or protein name [GenBank protein]).
Taxonomy ID: 1338034
Lineage: cellular organisms; Bacteria; Pseudomonadati; Pseudomonadota; Gammaproteobacteria; Vibrionales; Vibrionaceae; Vibrio; Vibrio harveyi group; Vibrio parahaemolyticus; Vibrio parahaemolyticus O1:Kuk
Glycoside Hydrolases (GH) in 50 proteins; GlycosylTransferases (GT) in 34 proteins; Carbohydrate Esterases (CE) in 3 proteins; Auxiliary Activitys (AA) in 2 proteins; Carbohydrate-Binding Modules (CBM) in 19 proteins

GH1
  M634_19005 [AGQ92967.1]
GH2
  M634_19925 [AGQ93110.1]
  M634_14395 (EbgA) [AGQ91581.1]
GH3
  M634_04600 [AGQ90163.1]
GH4
  M634_17930 [AGQ92784.1]
  M634_15685 [AGQ91777.1]
GH5
  M634_14360 [AGQ91574.1]
GH8
  M634_06050 [AGQ92034.1]
GH9
  M634_14815 [AGQ91651.1]
GH13
  M634_22905 [AGQ93587.1]
  M634_17660 [AGQ92737.1]
  M634_17390 [AGQ92691.1]
  M634_24225 [AGQ93804.1]
  M634_01790 (MalS) [AGQ89705.1]
  M634_05470 [AGQ90303.1]
  M634_17540 [AGQ92716.1]
GH18
  M634_20675 [AGQ93238.1]
GH18+CBM5
  M634_18435 [AGQ92877.1]
GH19+CBM5
  M634_05050 [AGQ90229.1]
GH20
  M634_05785 [AGQ90330.1]
  M634_14825 [AGQ91653.1]
GH23
  M634_04635 [AGQ90169.1]
  M634_15555 [AGQ92484.1]
  M634_05240 [AGQ90262.1]
  M634_04660 [AGQ90174.1]
  M634_19465 [AGQ93033.1]
GH23+CBM50+CBM50+CBM50
  M634_13875 [AGQ91487.1]
GH36
  M634_07730 [AGQ90651.1]
GH63
  M634_18590 [AGQ92907.1]
GH73
  M634_05925 [AGQ90355.1]
GH77
  M634_17555 [AGQ92718.1]
GH92
  M634_19650 [AGQ93968.1]
  M634_19645 [AGQ93967.1]
  M634_19635 [AGQ93965.1]
  M634_19630 [AGQ93964.1]
  M634_19640 [AGQ93966.1]
GH94
  M634_14830 [AGQ91654.1]
GH102
  M634_14230 [AGQ91552.1]
GH103
  M634_06385 [AGQ90423.1]
GHnc
  M634_09640 [AGQ90968.1]
  M634_15070 [AGQ91694.1]
  M634_06515 [AGQ92049.1]
  M634_12450 [AGQ91257.1]
  M634_05510 [AGQ90308.1]
GT1
  M634_03720 [AGQ90016.1]
GT2
  M634_10030 [AGQ92161.1]
  M634_02975 [AGQ89899.1]
  M634_02980 [AGQ89900.1]
  M634_12305 [AGQ91234.1]
  M634_06460 [AGQ90437.1]
  M634_02900 [AGQ89885.1]
  M634_03030 [AGQ91925.1]
  M634_06040 (BcsA) [AGQ92032.1]
  M634_03145 [AGQ91937.1]
GT4
  M634_10025 [AGQ92160.1]
  M634_09990 [AGQ91017.1]
  M634_09995 [AGQ91018.1]
  M634_10000 [AGQ91019.1]
  M634_16530 [AGQ92532.1]
  M634_03040 [AGQ91927.1]
  M634_16515 [AGQ92529.1]
  M634_03150 [AGQ91938.1]
GT5
  M634_07120 [AGQ90548.1]
GT9
  M634_02985 [AGQ89901.1]
  M634_03055 [AGQ89907.1]
GT19
  M634_13920 (LpxB) [AGQ91496.1]
GT25
  M634_03045 [AGQ91928.1]
GT28
  M634_04195 [AGQ90093.1]
GT30
  M634_03050 [AGQ89906.1]
GT35
  M634_17560 [AGQ92719.1]
GT51
  M634_14880 [AGQ91662.1]
  M634_00235 (MrcA) [AGQ89466.1]
  M634_17545 [AGQ92717.1]
GT119
  M634_04190 [AGQ90092.1]
  M634_05515 [AGQ90309.1]
  M634_18255 [AGQ92844.1]
GT121
  M634_10010 [AGQ92159.1]
GTnc
  M634_10015 [AGQ91020.1]
CE4+CBM12+CBM12
  M634_15705 [AGQ91781.1]
CE9
  M634_06160 (NagA) [AGQ90388.1]
CE11
  M634_04220 (LpxC) [AGQ90096.1]
AA10+CBM5
  M634_18540 [AGQ92897.1]
AA10+CBM73
  M634_17415 [AGQ92696.1]
CBM5+CBM73
  M634_09255 [AGQ90904.1]
CBM5+CBM73+GH18
  M634_14080 [AGQ91524.1]
CBM5+GH18+CBM5
  M634_22125 [AGQ93463.1]
CBM34+GH13
  M634_12585 [AGQ91281.1]
CBM41+CBM48+GH13
  M634_17650 [AGQ92735.1]
CBM48+GH13
  M634_17690 [AGQ92741.1]
  M634_17550 [AGQ93906.1]
CBM50
  M634_15195 [AGQ91708.1]
  M634_02075 [AGQ89754.1]
CBM50+CBM50+CBM50
  M634_00550 [AGQ89526.1]